A KEGG organism pathway
Organism: Nocardioides panacis (Prokaryotes > Bacteria > Actinomycetota > Nocardioides)
Genes are placed on KEGG's reference pathway by orthology. The organism may not use every step.

[Reaction sequence 1]
Step 1: Cob(II)yrinate a,c diamide => Adenosyl cobyrinate a,c diamide. 2 ATP + 2 Cob(II)yrinate a,c diamide + [Reduced NADPH---hemoprotein reductase] <=> 2 Triphosphate + 2 Adenosyl cobyrinate a,c diamide + [Oxidized NADPH---hemoprotein reductase] (R12184, EC 2.5.1.17). Catalysed by cob(I)alamin adenosyltransferase: KRR39_03615; cob(I)alamin adenosyltransferase: cobO (KRR39_13240).
Step 2: Adenosyl cobyrinate a,c diamide => Adenosyl cobyrinate hexaamide. Adenosyl cobyrinate a,c diamide + 4 L-Glutamine + 4 ATP + 4 H2O <=> Adenosyl cobyrinate hexaamide + 4 L-Glutamate + 4 Orthophosphate + 4 ADP (R05225, EC 6.3.5.10). Catalysed by adenosylcobyric acid synthase: KRR39_13220.
Step 3: Adenosyl cobyrinate hexaamide => Adenosyl cobinamide. ATP + Adenosyl cobyrinate hexaamide + (R)-1-Aminopropan-2-ol <=> ADP + Orthophosphate + Adenosyl cobinamide (R07302, EC 6.3.1.10). Catalysed by adenosylcobinamide-phosphate synthase: KRR39_13230.
Step 4: Adenosyl cobinamide => Adenosyl cobinamide phosphate. Adenosyl cobinamide + ATP <=> Adenosyl cobinamide phosphate + ADP (R05221, EC 2.7.1.156). Catalysed by adenosylcobinamide kinase / adenosylcobinamide-phosphate guanylyltransferase: KRR39_12390. Alternatively: Adenosyl cobinamide + GTP <=> Adenosyl cobinamide phosphate + GDP (R06558, EC 2.7.1.156). Catalysed by adenosylcobinamide kinase / adenosylcobinamide-phosphate guanylyltransferase: KRR39_12390.
  Alternative to steps 3-4: Adenosyl cobyrinate hexaamide => Adenosyl cobinamide phosphate. Adenosyl cobyrinate hexaamide + D-1-Aminopropan-2-ol O-phosphate + ATP <=> Adenosyl cobinamide phosphate + ADP + Orthophosphate (R06529, EC 6.3.1.10). Catalysed by adenosylcobinamide-phosphate synthase: KRR39_13230.
Step 5: Adenosyl cobinamide phosphate => Adenosine-GDP-cobinamide. Adenosyl cobinamide phosphate + GTP <=> Adenosine-GDP-cobinamide + Diphosphate (R05222, EC 2.7.7.62). Catalysed by adenosylcobinamide kinase / adenosylcobinamide-phosphate guanylyltransferase: KRR39_12390.
Step 6: New starting compound: Dimethylbenzimidazole => N1-(5-Phospho-alpha-D-ribosyl)-5,6-dimethylbenzimidazole. Nicotinate D-ribonucleotide + Dimethylbenzimidazole <=> Nicotinate + N1-(5-Phospho-alpha-D-ribosyl)-5,6-dimethylbenzimidazole + H+ (R04148, EC 2.4.2.21). Catalysed by nicotinate-nucleotide--dimethylbenzimidazole phosphoribosyltransferase: bluB (KRR39_13280).
Step 7: N1-(5-Phospho-alpha-D-ribosyl)-5,6-dimethylbenzimidazole => alpha-Ribazole. N1-(5-Phospho-alpha-D-ribosyl)-5,6-dimethylbenzimidazole + H2O <=> alpha-Ribazole + Orthophosphate (R04594, EC 3.1.3.73). Catalysed by ribonuclease H / adenosylcobalamin/alpha-ribazole phosphatase: KRR39_12635.
Step 8: Adenosine-GDP-cobinamide + alpha-Ribazole => Cobamide coenzyme. Cobamide coenzyme + GMP <=> Adenosine-GDP-cobinamide + alpha-Ribazole (R05223, EC 2.7.8.26). Catalysed by adenosylcobinamide-GDP ribazoletransferase: KRR39_12395.

[Reaction sequence 2 (genes listed for only part of it)]
Step 1: L-Glutamate => L-Glutamyl-tRNA(Glu). tRNA(Glu) + L-Glutamate + ATP <=> L-Glutamyl-tRNA(Glu) + Diphosphate + AMP (R05578, EC 6.1.1.17). Catalysed by glutamyl-tRNA synthetase: gltX (KRR39_04190).
Step 2: L-Glutamyl-tRNA(Glu) => (S)-4-Amino-5-oxopentanoate. L-Glutamyl-tRNA(Glu) + NADPH + H+ <=> (S)-4-Amino-5-oxopentanoate + tRNA(Glu) + NADP+ (R04109, EC 1.2.1.70). Catalysed by glutamyl-tRNA reductase: KRR39_17120.
Step 3: (S)-4-Amino-5-oxopentanoate => 5-Aminolevulinate. 5-Aminolevulinate <=> (S)-4-Amino-5-oxopentanoate (R02272, EC 5.4.3.8). Catalysed by glutamate-1-semialdehyde 2,1-aminomutase: KRR39_05750.
Step 4: 5-Aminolevulinate => Porphobilinogen. 2 5-Aminolevulinate <=> Porphobilinogen + 2 H2O (R00036, EC 4.2.1.24). Catalysed by porphobilinogen synthase: hemB (KRR39_17105).
Step 5: Porphobilinogen => Hydroxymethylbilane. Reaction R00084. No gene is listed for this step.
Step 6: Hydroxymethylbilane => Uroporphyrinogen III. Hydroxymethylbilane <=> Uroporphyrinogen III + H2O (R03165, EC 4.2.1.75). Catalysed by uroporphyrinogen III methyltransferase / synthase: cobA (KRR39_17110).
Step 7: Uroporphyrinogen III => Coproporphyrinogen III. Uroporphyrinogen III <=> Coproporphyrinogen III + 4 CO2 (R03197, EC 4.1.1.37). Catalysed by uroporphyrinogen decarboxylase: hemE (KRR39_06005).
Step 8: Coproporphyrinogen III => Protoporphyrinogen IX. Reaction R03220 or R06895. No gene is listed for this step.
Step 9: Protoporphyrinogen IX => Protoporphyrin. Protoporphyrinogen IX + 3 Oxygen <=> Protoporphyrin + 3 Hydrogen peroxide (R03222, EC 1.3.3.4). Catalysed by protoporphyrinogen/coproporphyrinogen III oxidase: hemG (KRR39_06015). Alternatively: Protoporphyrinogen IX + 3 Quinone <=> Protoporphyrin + 3 Hydroquinone (R09489, EC 1.3.5.3). Catalysed by menaquinone-dependent protoporphyrinogen oxidase: KRR39_14180.
Step 10: Protoporphyrin => Heme. Protoporphyrin + Fe2+ <=> Heme + 2 H+ (R00310, EC 4.98.1.1). Catalysed by protoporphyrin/coproporphyrin ferrochelatase: KRR39_06870.

[Reaction sequence 3 (genes listed for only part of it)]
Step 1: L-Glutamyl-tRNA(Glu) => (S)-4-Amino-5-oxopentanoate. Reaction R04109 (KRR39_17120), as in step 2 of reaction sequence 2.
Step 2: (S)-4-Amino-5-oxopentanoate => 5-Aminolevulinate. Reaction R02272 (KRR39_05750), as in step 3 of reaction sequence 2.
Step 3: 5-Aminolevulinate => Porphobilinogen. Reaction R00036 (hemB), as in step 4 of reaction sequence 2.
Step 4: Porphobilinogen => Hydroxymethylbilane. Reaction R00084. No gene is listed for this step.
Step 5: Hydroxymethylbilane => Uroporphyrinogen III. Reaction R03165 (cobA), as in step 6 of reaction sequence 2.
Step 6: Uroporphyrinogen III => Coproporphyrinogen III. Reaction R03197 (hemE), as in step 7 of reaction sequence 2.
Step 7: Coproporphyrinogen III => Coproporphyrin III. Coproporphyrinogen III + 3 Oxygen <=> Coproporphyrin III + 3 Hydrogen peroxide (R04178, EC 1.3.3.15). Catalysed by protoporphyrinogen/coproporphyrinogen III oxidase: hemG.
Step 8: Coproporphyrin III => Fe-coproporphyrin III. Fe-coproporphyrin III + 2 H+ <=> Coproporphyrin III + Fe2+ (R11329, EC 4.99.1.9). Catalysed by protoporphyrin/coproporphyrin ferrochelatase: KRR39_06870.
Step 9: Fe-coproporphyrin III => Heme. Fe-coproporphyrin III + 2 Hydrogen peroxide <=> Heme + 2 CO2 + 4 H2O (R11522, EC 1.3.98.5). Catalysed by hydrogen peroxide-dependent heme synthase: KRR39_06020.

[Reaction sequence 4 (genes listed for only part of it)]
Step 1: Uroporphyrinogen III => Precorrin 2. 2 S-Adenosyl-L-methionine + Uroporphyrinogen III <=> 2 S-Adenosyl-L-homocysteine + Precorrin 2 (R03194, EC 2.1.1.107). Catalysed by uroporphyrin-III C-methyltransferase / precorrin-2 dehydrogenase / sirohydrochlorin ferrochelatase: cobA (KRR39_07770); uroporphyrinogen III methyltransferase / synthase: cobA.
Step 2: Precorrin 2 => Precorrin 3A. S-Adenosyl-L-methionine + Precorrin 2 <=> S-Adenosyl-L-homocysteine + Precorrin 3A + H+ (R03948, EC 2.1.1.130). Catalysed by precorrin-2 C20-methyltransferase / precorrin-3B C17-methyltransferase: KRR39_13260.
Step 3: Precorrin 3A => Precorrin 3B. Reaction R05217. No gene is listed for this step.
Step 4: Precorrin 3B => Precorrin 4. S-Adenosyl-L-methionine + Precorrin 3B <=> S-Adenosyl-L-homocysteine + Precorrin 4 (R05180, EC 2.1.1.131). Catalysed by precorrin-2 C20-methyltransferase / precorrin-3B C17-methyltransferase: KRR39_13260.
Step 5: Precorrin 4 => Precorrin 5. S-Adenosyl-L-methionine + Precorrin 4 <=> S-Adenosyl-L-homocysteine + Precorrin 5 (R05181, EC 2.1.1.133). Catalysed by precorrin-4/cobalt-precorrin-4 C11-methyltransferase: KRR39_13255.
Step 6: Precorrin 5 => Precorrin 6X. Precorrin 6X + Acetate + S-Adenosyl-L-homocysteine <=> Precorrin 5 + S-Adenosyl-L-methionine + H2O (R05219, EC 2.1.1.152). Catalysed by precorrin-6A synthase: cobF (KRR39_13275).
Step 7: Precorrin 6X => Precorrin 6Y. Precorrin 6Y + NADP+ <=> Precorrin 6X + NADPH + H+ (R05150, EC 1.3.1.54). Catalysed by precorrin-6A/cobalt-precorrin-6A reductase: KRR39_13225.
Step 8: Precorrin 6Y => Precorrin 8X. 2 S-Adenosyl-L-methionine + Precorrin 6Y <=> 2 S-Adenosyl-L-homocysteine + Precorrin 8X + CO2 (R05149, EC 2.1.1.132). Catalysed by precorrin-6B C5,15-methyltransferase / cobalt-precorrin-6B C5,C15-methyltransferase: cbiE (KRR39_13250).
Step 9: Precorrin 8X => Hydrogenobyrinate. Reaction R05177. No gene is listed for this step.
Step 10: Hydrogenobyrinate => Hydrogenobyrinate a,c diamide. Reaction R05224. No gene is listed for this step.
Step 11: Hydrogenobyrinate a,c diamide => Cob(II)yrinate a,c diamide. Hydrogenobyrinate a,c diamide + Cobalt ion + ATP + H2O <=> Cob(II)yrinate a,c diamide + Orthophosphate + ADP + H+ (R05227, EC 6.6.1.2). Catalysed by cobaltochelatase CobN: cobN (KRR39_13270).

[Reaction sequence 5 (genes listed for only part of it)]
Step 1: L-Glutamyl-tRNA(Glu) => (S)-4-Amino-5-oxopentanoate. Reaction R04109 (KRR39_17120), as in step 2 of reaction sequence 2.
Step 2: (S)-4-Amino-5-oxopentanoate => 5-Aminolevulinate. Reaction R02272 (KRR39_05750), as in step 3 of reaction sequence 2.
Step 3: 5-Aminolevulinate => Porphobilinogen. Reaction R00036 (hemB), as in step 4 of reaction sequence 2.
Step 4: Porphobilinogen => Hydroxymethylbilane. Reaction R00084. No gene is listed for this step.
Step 5: Hydroxymethylbilane => Uroporphyrinogen III. Reaction R03165 (cobA), as in step 6 of reaction sequence 2.
Step 6: Uroporphyrinogen III => Precorrin 2. Reaction R03194 (cobA), as in step 1 of reaction sequence 4.
Step 7: Precorrin 2 => Sirohydrochlorin. Precorrin 2 + NAD+ <=> Sirohydrochlorin + NADH + H+ (R03947, EC 1.3.1.76). Catalysed by uroporphyrin-III C-methyltransferase / precorrin-2 dehydrogenase / sirohydrochlorin ferrochelatase: cobA.
Step 8: Sirohydrochlorin => Siroheme. Siroheme + 2 H+ <=> Fe2+ + Sirohydrochlorin (R02864, EC 4.99.1.4). Catalysed by uroporphyrin-III C-methyltransferase / precorrin-2 dehydrogenase / sirohydrochlorin ferrochelatase: cobA.

[Further reactions]
  Cobalt-sirohydrochlorin => Cobalt-factor III. Cobalt-sirohydrochlorin + S-Adenosyl-L-methionine <=> Cobalt-factor III + S-Adenosyl-L-homocysteine (R05808, EC 2.1.1.151). Catalysed by precorrin-2 C20-methyltransferase / precorrin-3B C17-methyltransferase: KRR39_13260.
  Cobalt-precorrin 4 => Cobalt-precorrin 5A. Cobalt-precorrin 4 + S-Adenosyl-L-methionine <=> Cobalt-precorrin 5A + S-Adenosyl-L-homocysteine (R05810, EC 2.1.1.271). Catalysed by precorrin-4/cobalt-precorrin-4 C11-methyltransferase: KRR39_13255.
  Cobalt-precorrin 6 => Cobalt-dihydro-precorrin 6. Cobalt-precorrin 6 + NADH + H+ <=> Cobalt-dihydro-precorrin 6 + NAD+ (R05812, EC 1.3.1.106). Catalysed by precorrin-6A/cobalt-precorrin-6A reductase: KRR39_13225.
  Cobalt-dihydro-precorrin 6 => Cobalt-precorrin 7. Cobalt-dihydro-precorrin 6 + S-Adenosyl-L-methionine <=> Cobalt-precorrin 7 + S-Adenosyl-L-homocysteine + CO2 (R07774, EC 2.1.1.196). Catalysed by precorrin-6B C5,15-methyltransferase / cobalt-precorrin-6B C5,C15-methyltransferase: cbiE.
  Cobalt-precorrin 7 => Cobalt-precorrin 8. Cobalt-precorrin 7 + S-Adenosyl-L-methionine <=> Cobalt-precorrin 8 + S-Adenosyl-L-homocysteine (R07775, EC 2.1.1.289). Catalysed by precorrin-6B C5,15-methyltransferase / cobalt-precorrin-6B C5,C15-methyltransferase: cbiE.
  Cob(I)yrinate a,c diamide => Adenosyl cobyrinate a,c diamide. Cob(I)yrinate a,c diamide + ATP <=> Adenosyl cobyrinate a,c diamide + Triphosphate (R05220, EC 2.5.1.17). Catalysed by cob(I)alamin adenosyltransferase: KRR39_03615; cob(I)alamin adenosyltransferase: cobO.
  Uroporphyrinogen I => Coproporphyrinogen I. Uroporphyrinogen I <=> Coproporphyrinogen I + 4 CO2 (R04972, EC 4.1.1.37). Catalysed by uroporphyrinogen decarboxylase: hemE.
  Protoporphyrin => Magnesium protoporphyrin. ATP + Protoporphyrin + Magnesium cation + H2O <=> ADP + Orthophosphate + Magnesium protoporphyrin + 2 H+ (R03877, EC 6.6.1.1). Catalysed by magnesium chelatase subunit D: KRR39_13245; magnesium chelatase subunit I: KRR39_16180.
  Fe2+ => Fe3+. Oxygen + 4 Fe2+ + 4 H+ <=> 4 Fe3+ + 2 H2O (R00078, EC 1.16.3.1). Catalysed by bacterioferritin: bfr (KRR39_16555).
  Biliverdin => Bilirubin. Bilirubin + Oxidised coenzyme F420-(gamma-Glu)n <=> Biliverdin + Reduced coenzyme F420-(gamma-Glu)n (R12481, EC 1.3.98.-). Catalysed by F420H(2)-dependent biliverdin reductase: KRR39_16510.
  Heme => Heme O. Heme + H2O + trans,trans-Farnesyl diphosphate <=> Heme O + Diphosphate (R07411, EC 2.5.1.141). Catalysed by heme o synthase: KRR39_07470.
  Heme O => Heme A. Heme O + H2O + 2 Acceptor <=> Heme A + 2 Reduced acceptor (R07412, EC 1.17.99.9). Catalysed by heme a synthase: KRR39_07490.
  Cob(I)alamin => Cobamide coenzyme. ATP + Cob(I)alamin <=> Triphosphate + Cobamide coenzyme (R01492, EC 2.5.1.17). Catalysed by cob(I)alamin adenosyltransferase: KRR39_03615; cob(I)alamin adenosyltransferase: cobO.
  Cobinamide => Adenosyl cobinamide. ATP + Cobinamide <=> Triphosphate + Adenosyl cobinamide (R07268, EC 2.5.1.17). Catalysed by cob(I)alamin adenosyltransferase: KRR39_03615; cob(I)alamin adenosyltransferase: cobO.

This pathway is Porphyrin metabolism - Nocardioides panacis.
KEGG pathway nps00860
Class: Metabolism > Metabolism of cofactors and vitamins

[Modules complete in this genome]
  Cobalamin biosynthesis, cobyrinate a,c-diamide => cobalamin (M00122)
